A KEGG organism pathway
Organism: Pogoniulus pusillus (red-fronted tinkerbird) (Eukaryotes > Animals > Birds > other Telluraves)
Derived from the reference map by orthology, which does not show that the pathway is active here.
Only part of this genome's gene assignments is listed here.

Reaction sequence 1:
Step 1: L-Ornithine <=> L-Glutamate 5-semialdehyde. L-Ornithine + 2-Oxoglutarate <=> L-Glutamate 5-semialdehyde + L-Glutamate (R00667, EC 2.6.1.13). Catalysed by ornithine--oxo-acid transaminase: OAT (135188642).
Step 2: L-Glutamate 5-semialdehyde <=> (S)-1-Pyrroline-5-carboxylate. L-Glutamate 5-semialdehyde <=> (S)-1-Pyrroline-5-carboxylate + H2O (R03314). Non-enzymatic.
Step 3: (S)-1-Pyrroline-5-carboxylate <=> L-Proline. L-Proline + NAD+ <=> (S)-1-Pyrroline-5-carboxylate + NADH + H+ (R01248, EC 1.5.1.2). Catalysed by pyrroline-5-carboxylate reductase: PYCR1 (135179253), PYCR3 (135181334). Alternatively: L-Proline + NADP+ <=> (S)-1-Pyrroline-5-carboxylate + NADPH + H+ (R01251, EC 1.5.1.2). Catalysed by pyrroline-5-carboxylate reductase: PYCR1, PYCR3.
Step 4: L-Proline => (S)-1-Pyrroline-5-carboxylate. L-Proline + Quinone <=> (S)-1-Pyrroline-5-carboxylate + Hydroquinone (R01253, EC 1.5.5.2). Catalysed by proline dehydrogenase: PRODH (135188699).

Reaction sequence 2:
Step 1: L-Arginine <=> Guanidinoacetate. L-Arginine + Glycine <=> L-Ornithine + Guanidinoacetate (R00565, EC 2.1.4.1). Catalysed by glycine amidinotransferase: GATM (135182707).
Step 2: Guanidinoacetate => Creatine. S-Adenosyl-L-methionine + Guanidinoacetate <=> S-Adenosyl-L-homocysteine + Creatine (R01883, EC 2.1.1.2). Catalysed by guanidinoacetate N-methyltransferase: GAMT (135192024).
Step 3: Creatine => Phosphocreatine. ATP + Creatine <=> ADP + Phosphocreatine (R01881, EC 2.7.3.2). Catalysed by creatine kinase: CKMT1A (135183028), CKB (135187734), CKMT2 (135193237).
Step 4: Phosphocreatine => Creatinine. Phosphocreatine <=> Creatinine + Orthophosphate (R07420). Non-enzymatic.

Reaction sequence 3:
Step 1: L-Glutamate => L-Glutamyl 5-phosphate. ATP + L-Glutamate <=> ADP + L-Glutamyl 5-phosphate (R00239, EC 2.7.2.11). Catalysed by delta-1-pyrroline-5-carboxylate synthetase: ALDH18A1 (135188621).
Step 2: L-Glutamyl 5-phosphate => L-Glutamate 5-semialdehyde. L-Glutamate 5-semialdehyde + Orthophosphate + NADP+ <=> L-Glutamyl 5-phosphate + NADPH + H+ (R03313, EC 1.2.1.41). Catalysed by delta-1-pyrroline-5-carboxylate synthetase: ALDH18A1.
Step 3: L-Glutamate 5-semialdehyde <=> (S)-1-Pyrroline-5-carboxylate. L-Glutamate 5-semialdehyde <=> (S)-1-Pyrroline-5-carboxylate + H2O (R03314). Non-enzymatic.
Step 4: (S)-1-Pyrroline-5-carboxylate <=> L-Proline. Reaction R01251 (PYCR1, PYCR3), as in step 3 of reaction sequence 1.

Reaction sequence 4:
Step 1: L-Arginine => L-Ornithine. L-Arginine + H2O <=> L-Ornithine + Urea (R00551, EC 3.5.3.1). Catalysed by arginase: ARG2 (135175556).
Step 2: L-Ornithine => Putrescine. L-Ornithine <=> Putrescine + CO2 (R00670, EC 4.1.1.17). Catalysed by ornithine decarboxylase: ODC1 (135176891).

Reaction sequence 5 (genes listed for only part of it):
Step 1: L-Arginine => Agmatine. L-Arginine <=> Agmatine + CO2 (R00566, EC 4.1.1.19). Catalysed by arginine decarboxylase: AZIN2 (135190840).
Step 2: Agmatine => Putrescine. Reaction R01157.
Step 3: New starting compound: S-Adenosyl-L-methionine => S-Adenosylmethioninamine. S-Adenosyl-L-methionine + H+ <=> S-Adenosylmethioninamine + CO2 (R00178, EC 4.1.1.50). Catalysed by S-adenosylmethionine decarboxylase: AMD1 (135189546).
Step 4: S-Adenosylmethioninamine + Putrescine => Spermidine. S-Adenosylmethioninamine + Putrescine <=> 5'-Methylthioadenosine + Spermidine (R01920, EC 2.5.1.16). Catalysed by spermidine synthase: SRM (135190525).

Further reactions:
  N4-Acetylaminobutanal => 4-Acetamidobutanoate. N4-Acetylaminobutanal + NAD+ + H2O <=> 4-Acetamidobutanoate + NADH + H+ (R05050, EC 1.2.1.3). Catalysed by aldehyde dehydrogenase (NAD+): 135187309, ALDH3A2 (135187387), ALDH2 (135188933); aldehyde dehydrogenase family 9 member A1: ALDH9A1 (135177768); aldehyde dehydrogenase family 7 member A1: ALDH7A1 (135193223).
  L-Glutamate 5-semialdehyde => L-Glutamate. L-Glutamate 5-semialdehyde + NADP+ + H2O <=> L-Glutamate + NADPH + H+ (R13148, EC 1.2.1.88). Catalysed by 1-pyrroline-5-carboxylate dehydrogenase: ALDH4A1 (135190379).
  L-Arginine => N(omega)-Hydroxyarginine. L-Arginine + Oxygen + NADPH + H+ <=> N(omega)-Hydroxyarginine + NADP+ + H2O (R00558, EC 1.14.13.39). Catalysed by nitric-oxide synthase, brain: NOS1 (135188970); nitric-oxide synthase, inducible: NOS2 (135187630); nitric-oxide synthase, endothelial: NOS3 (135185687).
  N(omega)-Hydroxyarginine => Nitric oxide. NADPH + 2 N(omega)-Hydroxyarginine + 2 Oxygen + H+ <=> NADP+ + 2 Nitric oxide + 2 L-Citrulline + 2 H2O (R00111, EC 1.14.13.39). Catalysed by nitric-oxide synthase, brain: NOS1; nitric-oxide synthase, inducible: NOS2; nitric-oxide synthase, endothelial: NOS3.
  4-Guanidinobutanoate <=> 4-Aminobutanoate. 4-Guanidinobutanoate + H2O <=> 4-Aminobutanoate + Urea (R01990, EC 3.5.3.7). Catalysed by taurocyamine/4-guanidinobutanoate/3-guanidinopropanoate hydrolase: AGMAT (135190423).
  4-Aminobutanoate => 4-Guanidinobutanoate. L-Arginine + 4-Aminobutanoate <=> L-Ornithine + 4-Guanidinobutanoate (R01989, EC 2.1.4.1). Catalysed by glycine amidinotransferase: GATM.
  4-Aminobutanoate <=> Homocarnosine. ATP + L-Histidine + 4-Aminobutanoate <=> ADP + Orthophosphate + Homocarnosine (R01991, EC 6.3.2.11). Catalysed by carnosine synthase: CARNS1 (135186050).
  4-Aminobutanoate => Homocarnosine. Homocarnosine + H2O <=> 4-Aminobutanoate + L-Histidine (R01992, EC 3.4.13.18, 3.4.13.20). Catalysed by beta-Ala-His dipeptidase: 135178939; cytosolic nonspecific dipeptidase: CNDP2 (135178841).
  Putrescine => 4-Aminobutyraldehyde. Putrescine + Oxygen + H2O <=> 4-Aminobutyraldehyde + Ammonia + Hydrogen peroxide (R01151, EC 1.4.3.22). Catalysed by diamine oxidase: AOC1 (135185690).
  4-Aminobutyraldehyde => 4-Aminobutanoate. 4-Aminobutyraldehyde + NADP+ + H2O <=> 4-Aminobutanoate + NADPH + H+ (R01986, EC 1.2.1.3). Catalysed by aldehyde dehydrogenase (NAD+): 135187309, ALDH3A2, ALDH2; aldehyde dehydrogenase family 9 member A1: ALDH9A1; aldehyde dehydrogenase family 7 member A1: ALDH7A1.
  4-Aminobutyraldehyde => 4-Aminobutanoate. 4-Aminobutyraldehyde + NAD+ + H2O <=> 4-Aminobutanoate + NADH + H+ (R02549, EC 1.2.1.3). Catalysed by aldehyde dehydrogenase (NAD+): 135187309, ALDH3A2, ALDH2; aldehyde dehydrogenase family 9 member A1: ALDH9A1; aldehyde dehydrogenase family 7 member A1: ALDH7A1.
  Putrescine => N-Acetylputrescine. Acetyl-CoA + Putrescine <=> CoA + N-Acetylputrescine (R01154, EC 2.3.1.57). Catalysed by diamine N-acetyltransferase: SAT1 (135179901).
  S-Adenosylmethioninamine + Spermidine => Spermine. S-Adenosylmethioninamine + Spermidine <=> 5'-Methylthioadenosine + Spermine (R02869, EC 2.5.1.22). Catalysed by spermine synthase: SMS (135179908).
  L-Glutamate 5-semialdehyde => L-Glutamate. L-Glutamate 5-semialdehyde + NAD+ + H2O <=> L-Glutamate + NADH + H+ (R00245, EC 1.2.1.88). Catalysed by 1-pyrroline-5-carboxylate dehydrogenase: ALDH4A1.
  (S)-1-Pyrroline-5-carboxylate => L-Glutamate. (S)-1-Pyrroline-5-carboxylate + NAD+ + 2 H2O <=> L-Glutamate + NADH + H+ (R00707, EC 1.2.1.88). Catalysed by 1-pyrroline-5-carboxylate dehydrogenase: ALDH4A1.
  L-Proline => Hydroxyproline. L-Proline + 2-Oxoglutarate + Oxygen <=> Hydroxyproline + Succinate + CO2 (R01252, EC 1.14.11.2). Catalysed by prolyl 4-hydroxylase: P4HA3 (135175834), P4HA1 (135176197), P4HA2 (135185119).
  L-1-Pyrroline-3-hydroxy-5-carboxylate => Hydroxyproline. Hydroxyproline + NAD+ <=> L-1-Pyrroline-3-hydroxy-5-carboxylate + NADH + H+ (R03291, EC 1.5.1.2). Catalysed by pyrroline-5-carboxylate reductase: PYCR1, PYCR3.
  L-1-Pyrroline-3-hydroxy-5-carboxylate => Hydroxyproline. Hydroxyproline + NADP+ <=> L-1-Pyrroline-3-hydroxy-5-carboxylate + NADPH + H+ (R03293, EC 1.5.1.2). Catalysed by pyrroline-5-carboxylate reductase: PYCR1, PYCR3.
  L-4-Hydroxyglutamate semialdehyde => L-erythro-4-Hydroxyglutamate. L-erythro-4-Hydroxyglutamate + NADH + H+ <=> L-4-Hydroxyglutamate semialdehyde + NAD+ + H2O (R05051, EC 1.2.1.88). Catalysed by 1-pyrroline-5-carboxylate dehydrogenase: ALDH4A1.
  L-erythro-4-Hydroxyglutamate => (4R)-4-Hydroxy-2-oxoglutarate. L-erythro-4-Hydroxyglutamate + 2-Oxoglutarate <=> (4R)-4-Hydroxy-2-oxoglutarate + L-Glutamate (R05052, EC 2.6.1.1). Catalysed by aspartate aminotransferase, cytoplasmic: GOT1 (135176036); aspartate aminotransferase, mitochondrial: GOT2 (135184628).
  (4R)-4-Hydroxy-2-oxoglutarate => Glyoxylate + Pyruvate. (4R)-4-Hydroxy-2-oxoglutarate <=> Pyruvate + Glyoxylate (R00471, EC 4.1.3.16). Catalysed by 4-hydroxy-2-oxoglutarate aldolase: HOGA1 (135176021).
  L-1-Pyrroline-3-hydroxy-5-carboxylate => L-erythro-4-Hydroxyglutamate. L-1-Pyrroline-3-hydroxy-5-carboxylate + NAD+ + 2 H2O <=> L-erythro-4-Hydroxyglutamate + NADH + H+ (R04444, EC 1.2.1.88). Catalysed by 1-pyrroline-5-carboxylate dehydrogenase: ALDH4A1.
  L-1-Pyrroline-3-hydroxy-5-carboxylate => L-erythro-4-Hydroxyglutamate. L-1-Pyrroline-3-hydroxy-5-carboxylate + NADP+ + 2 H2O <=> L-erythro-4-Hydroxyglutamate + NADPH + H+ (R04445, EC 1.2.1.88). Catalysed by 1-pyrroline-5-carboxylate dehydrogenase: ALDH4A1.
  D-Proline => 1-Pyrroline-2-carboxylate. D-Proline + Oxygen <=> 1-Pyrroline-2-carboxylate + Hydrogen peroxide (R02894, EC 1.4.3.3). Catalysed by D-amino-acid oxidase: DAO (135188751).
  Peptide => L-Proline. Peptide + H2O <=> L-Proline + Peptide (R00135, EC 3.4.11.5). Catalysed by cytosol aminopeptidase: LAP3 (135179497).
  trans-3-Hydroxy-L-proline => 1-Pyrroline-2-carboxylate. trans-3-Hydroxy-L-proline <=> 1-Pyrroline-2-carboxylate + H2O (R04374, EC 4.2.1.77). Catalysed by trans-L-3-hydroxyproline dehydratase: L3HYPDH (135180384).

Name of this pathway: Arginine and proline metabolism - Pogoniulus pusillus (red-fronted tinkerbird)
KEGG pathway ppus00330
Class: Metabolism > Amino acid metabolism

Modules complete in this genome:
  Polyamine biosynthesis, arginine => ornithine => putrescine (M00134)
  Creatine pathway (M00047)
  Proline biosynthesis, glutamate => proline (M00015)
  Proline degradation, proline => glutamate (M00970)
  Proline metabolism (M00972)
